A KEGG organism pathway
Organism: Leptopilina boulardi (Eukaryotes > Animals > Insects > Hymenoptera)
The steps and any description are KEGG's general ones. This genome's genes are matched to them by orthology.
Only part of this genome's gene assignments is listed here.

[Reaction sequence 1]
(1) Tetrahydrofolate <=> 5,10-Methylenetetrahydrofolate. 5,10-Methylenetetrahydrofolate + Glycine + H2O <=> Tetrahydrofolate + L-Serine (R00945, EC 2.1.2.1). Catalysed by glycine hydroxymethyltransferase: Shmt (127291148).
(2) 5,10-Methylenetetrahydrofolate <=> 5,10-Methenyltetrahydrofolate. 5,10-Methylenetetrahydrofolate + NADP+ <=> 5,10-Methenyltetrahydrofolate + NADPH (R01220, EC 1.5.1.5). Catalysed by methylenetetrahydrofolate dehydrogenase (NADP+) / methenyltetrahydrofolate cyclohydrolase / formyltetrahydrofolate synthetase: pug (127277379). Alternatively: 5,10-Methylenetetrahydrofolate + NAD+ <=> 5,10-Methenyltetrahydrofolate + NADH (R01218, EC 1.5.1.15). Catalysed by methylenetetrahydrofolate dehydrogenase(NAD+) / 5,10-methenyltetrahydrofolate cyclohydrolase: Nmdmc (127277451).
(3) 5,10-Methenyltetrahydrofolate <=> 10-Formyltetrahydrofolate. 5,10-Methenyltetrahydrofolate + H2O <=> 10-Formyltetrahydrofolate + H+ (R01655, EC 3.5.4.9). Catalysed by methylenetetrahydrofolate dehydrogenase (NADP+) / methenyltetrahydrofolate cyclohydrolase / formyltetrahydrofolate synthetase: pug; methylenetetrahydrofolate dehydrogenase(NAD+) / 5,10-methenyltetrahydrofolate cyclohydrolase: Nmdmc.
(4) 10-Formyltetrahydrofolate <=> Tetrahydrofolate. Tetrahydrofolate + Formate + ATP <=> ADP + Orthophosphate + 10-Formyltetrahydrofolate (R00943, EC 6.3.4.3). Catalysed by methylenetetrahydrofolate dehydrogenase (NADP+) / methenyltetrahydrofolate cyclohydrolase / formyltetrahydrofolate synthetase: pug.

[Reaction sequence 2]
(1) L-Methionine => S-Adenosyl-L-methionine. Orthophosphate + Diphosphate + S-Adenosyl-L-methionine <=> ATP + L-Methionine + H2O (R00177, EC 2.5.1.6). Catalysed by S-adenosylmethionine synthetase: Sam-S (127288622).
(2) S-Adenosyl-L-methionine => S-Adenosyl-L-homocysteine. S-Adenosyl-L-methionine + DNA cytosine <=> S-Adenosyl-L-homocysteine + 5-Methylcytosine in DNA (R04858, EC 2.1.1.37). Catalysed by DNA (cytosine-5)-methyltransferase 1: 127283383.
(3) S-Adenosyl-L-homocysteine => L-Homocysteine. S-Adenosyl-L-homocysteine + H2O <=> Adenosine + L-Homocysteine (R00192, EC 3.13.2.1). Catalysed by adenosylhomocysteinase: Ahcy (127283658), 127288056.
(4) L-Serine + L-Homocysteine => L-Cystathionine. L-Serine + L-Homocysteine <=> L-Cystathionine + H2O (R01290, EC 4.2.1.22). Catalysed by cystathionine beta-synthase: 127276730.

[Further reactions]
* Sarcosine => Glycine. Sarcosine + Tetrahydrofolate + Electron-transferring flavoprotein <=> Glycine + 5,10-Methylenetetrahydrofolate + Reduced electron-transferring flavoprotein (R00611, EC 1.5.8.3). Catalysed by sarcosine dehydrogenase: 127280105.
* L-Cystathionine => L-Cysteine. L-Cystathionine + H2O <=> L-Cysteine + Ammonia + 2-Oxobutanoate (R01001, EC 4.4.1.1). Catalysed by cystathionine gamma-lyase: Cth (127282660).
* Betaine aldehyde => Betaine. Betaine aldehyde + NAD+ + H2O <=> Betaine + NADH + 2 H+ (R02565, EC 1.2.1.8). Catalysed by aldehyde dehydrogenase family 7 member A1: Aldh7A1 (127286029).
* Betaine aldehyde => Betaine. Betaine aldehyde + NADP+ + H2O <=> Betaine + NADPH + 2 H+ (R02566, EC 1.2.1.8). Catalysed by aldehyde dehydrogenase family 7 member A1: Aldh7A1.
* Tetrahydrofolate <=> 5,10-Methylenetetrahydrofolate. [Protein]-S8-aminomethyldihydrolipoyllysine + Tetrahydrofolate <=> Dihydrolipoylprotein + 5,10-Methylenetetrahydrofolate + Ammonia (R04125, EC 2.1.2.10). Catalysed by glycine cleavage system T protein (aminomethyltransferase): 127278382.
* 5,10-Methylenetetrahydrofolate <=> Dihydrofolate. dUMP + 5,10-Methylenetetrahydrofolate <=> Dihydrofolate + dTMP (R02101, EC 2.1.1.45). Catalysed by thymidylate synthase: Ts (127281139).
* Dihydrofolate <=> Tetrahydrofolate. Tetrahydrofolate + NAD+ <=> Dihydrofolate + NADH + H+ (R00936, EC 1.5.1.3). Catalysed by dihydrofolate reductase: Dhfr (127279059).
* Dihydrofolate <=> Tetrahydrofolate. Tetrahydrofolate + NADP+ <=> Dihydrofolate + NADPH + H+ (R00939, EC 1.5.1.3). Catalysed by dihydrofolate reductase: Dhfr.
* 5,10-Methenyltetrahydrofolate => Folinic acid. Folinic acid <=> 5,10-Methenyltetrahydrofolate + H2O (R02300, EC 2.1.2.10). Catalysed by glycine cleavage system T protein (aminomethyltransferase): 127278382.
* Folinic acid => 5,10-Methenyltetrahydrofolate. ATP + Folinic acid + H+ <=> ADP + Orthophosphate + 5,10-Methenyltetrahydrofolate (R02301, EC 6.3.3.2). Catalysed by 5-formyltetrahydrofolate cyclo-ligase: Mthfs (127288450).
* 5,10-Methenyltetrahydrofolate => Tetrahydrofolate. 5'-Phosphoribosylglycinamide + 5,10-Methenyltetrahydrofolate + H2O <=> 5'-Phosphoribosyl-N-formylglycinamide + Tetrahydrofolate (R04326, EC 2.1.2.2). Catalysed by phosphoribosylamine--glycine ligase / phosphoribosylglycinamide formyltransferase / phosphoribosylformylglycinamidine cyclo-ligase: Gart (127277476).
* 10-Formyltetrahydrofolate => Tetrahydrofolate. 10-Formyltetrahydrofolate + NADP+ + H2O <=> Tetrahydrofolate + CO2 + NADPH + H+ (R00941, EC 1.5.1.6). Catalysed by formyltetrahydrofolate dehydrogenase: 127282069.
* 10-Formyltetrahydrofolate <=> Tetrahydrofolate. 10-Formyltetrahydrofolate + 5'-Phosphoribosylglycinamide <=> Tetrahydrofolate + 5'-Phosphoribosyl-N-formylglycinamide (R04325, EC 2.1.2.2). Catalysed by phosphoribosylamine--glycine ligase / phosphoribosylglycinamide formyltransferase / phosphoribosylformylglycinamidine cyclo-ligase: Gart.
* 10-Formyltetrahydrofolate <=> Tetrahydrofolate. 10-Formyltetrahydrofolate + 1-(5'-Phosphoribosyl)-5-amino-4-imidazolecarboxamide <=> Tetrahydrofolate + 1-(5'-Phosphoribosyl)-5-formamido-4-imidazolecarboxamide (R04560, EC 2.1.2.3). Catalysed by phosphoribosylaminoimidazolecarboxamide formyltransferase / IMP cyclohydrolase: 127288085.
* Glycine + S-Adenosyl-L-methionine => Sarcosine + S-Adenosyl-L-homocysteine. S-Adenosyl-L-methionine + Glycine <=> S-Adenosyl-L-homocysteine + Sarcosine (R00367, EC 2.1.1.20). Catalysed by glycine N-methyltransferase: Gnmt (127278592).
* Folate => Tetrahydrofolate. Tetrahydrofolate + 2 NAD+ <=> Folate + 2 NADH + 2 H+ (R00937, EC 1.5.1.3). Catalysed by dihydrofolate reductase: Dhfr.
* Folate => Tetrahydrofolate. Tetrahydrofolate + 2 NADP+ <=> Folate + 2 NADPH + 2 H+ (R00940, EC 1.5.1.3). Catalysed by dihydrofolate reductase: Dhfr.
* Folate <=> Dihydrofolate. Dihydrofolate + NAD+ <=> Folate + NADH + H+ (R02235, EC 1.5.1.3). Catalysed by dihydrofolate reductase: Dhfr.
* Folate <=> Dihydrofolate. Dihydrofolate + NADP+ <=> Folate + NADPH + H+ (R02236, EC 1.5.1.3). Catalysed by dihydrofolate reductase: Dhfr.

[Other genes on the map]
* 127282843: glycine dehydrogenase (decarboxylating), mitochondrial [K00281; EC 1.4.4.2]
* 127288711: dihydrolipoyl dehydrogenase, mitochondrial [K00382; EC 1.8.1.4]
* ppl (127290736): glycine cleavage system H protein, mitochondrial [K02437]

This pathway is One carbon pool by folate - Leptopilina boulardi.
KEGG pathway lbd00670
Class: Metabolism > Metabolism of cofactors and vitamins

[Modules complete in this genome]
* Methionine degradation (M00035)
* C1-unit interconversion, eukaryotes (M00141)
* Cysteine biosynthesis, homocysteine + serine => cysteine (M00338)
* Glycine cleavage system (M00621)
